Organism: Pseudomonas jessenii. Proteins placed by automatic annotation (unreviewed entries).

Other members. Genes: FHG55_01205 (A0A5C4L3B5)

Pathway: glycosylphosphatidylinositol-anchor biosynthesis (glycolipid biosynthesis) in Pseudomonas jessenii.
